A KEGG organism pathway
Organism: Brevibacillus brevis (Prokaryotes > Bacteria > Bacilli > Brevibacillus)
The steps and any description are KEGG's general ones. This genome's genes are matched to them by orthology.

Genes:
htpG (BBR47_14700): heat shock protein HtpG [K04079]
BBR47_38100: conserved hypothetical protein [K13993]

This pathway is Protein processing in endoplasmic reticulum - Brevibacillus brevis.
KEGG pathway bbe04141
Class: Genetic Information Processing > Folding, sorting and degradation
